# glysoja_012433 targets

Organism: Glycine soja
Source: PlantRegMap
Method: promoter motif matches that lie in conserved elements or pass the FunTFBS conservation filter

Targets with a functional binding site (FunTFBS) (24):
glysoja_040181, glysoja_005655, glysoja_048369, glysoja_030170, glysoja_021203, glysoja_023726, glysoja_011708, glysoja_008739, glysoja_000589, glysoja_039297, glysoja_015197, glysoja_024314, glysoja_016652, glysoja_047126, glysoja_040538, glysoja_010686, glysoja_027846, glysoja_025876, glysoja_011098, glysoja_025881, glysoja_002879, glysoja_013167, glysoja_048579, glysoja_004484

Targets with a motif in a conserved element (65):
glysoja_022452, glysoja_015757, glysoja_042950, glysoja_022707, glysoja_042982, glysoja_024364, glysoja_045356, glysoja_039538, glysoja_035690, glysoja_028629, glysoja_017639, glysoja_036557, glysoja_011891, glysoja_003808, glysoja_046494, glysoja_037077, glysoja_039669, glysoja_037545, glysoja_019151, glysoja_011669, glysoja_027409, glysoja_016113, glysoja_024324, glysoja_013098, glysoja_007872,
glysoja_022382, glysoja_002224, glysoja_011552, glysoja_048333, glysoja_010757, glysoja_007845, glysoja_040338, glysoja_035691, glysoja_005216, glysoja_017055, glysoja_003339, glysoja_025268, glysoja_019657, glysoja_010283, glysoja_031190, glysoja_041634, glysoja_017181, glysoja_025222, glysoja_029720, glysoja_036224, glysoja_019558, glysoja_038687, glysoja_031682, glysoja_047589, glysoja_023079,
glysoja_002185, glysoja_002889, glysoja_025007, glysoja_020109, glysoja_020516, glysoja_042120, glysoja_016070, glysoja_031216, glysoja_003590, glysoja_046463, glysoja_036857, glysoja_015140, glysoja_007160, glysoja_039378, glysoja_034249
